# RNA biosynthesis > RNA polymerase II-dependent transcription > transcription elongation > regulatory protein (MINIYO)

Organism: Lonicera japonica
Source: MapMan bin assignment (PLAZA 5.0)

Genes assigned to this bin (1):
- Lj5C174T8

Identifier: 15.3.5.5
Parent bin: RNA biosynthesis > RNA polymerase II-dependent transcription > transcription elongation
